# Polycomb repressive complex - Pieris rapae (cabbage white)
KEGG pathway prap03083
Organism: Pieris rapae (cabbage white) (Eukaryotes > Animals > Insects > Lepidoptera)
Derived from the reference map by orthology, which does not show that the pathway is active here.
Class: Genetic Information Processing > Chromosome

[Genes]
- E(z) (110995414): histone-lysine N-methyltransferase E(z) [K11430; EC 2.1.1.356]
- escl (110999880): polycomb protein EED [K11462]
- Su(z)12 (111003742): polycomb protein suz12-B [K11463]
- Caf1-55 (110995432): chromatin assembly factor 1 p55 subunit [K10752]
- Pcl (110993732): polycomb protein Pcl [K11485]
- 110995726: protein Jumonji [K11478]
- calypso (110992389): ubiquitin carboxyl-terminal hydrolase calypso isoform X1 [K08588; EC 3.4.19.12]
- Asx (110994191): putative Polycomb group protein ASXL3 [K11471]
- sxc (110999316): UDP-N-acetylglucosamine--peptide N-acetylglucosaminyltransferase 110 kDa subunit isoform X1 [K09667; EC 2.4.1.255]
- 110999046: UDP-N-acetylglucosamine--peptide N-acetylglucosaminyltransferase 110 kDa subunit isoform X1 [K09667; EC 2.4.1.255]
- Hcf (111002994): host cell factor 1 [K14966]
- PHO (110997486): transcriptional repressor protein YY1 isoform X1 [K09201]
- 111004091: uncharacterized protein LOC111004091 isoform X1 [K23219]
- FoxK (110997622): forkhead box protein K1 [K09404]
- Sce (111000157): E3 ubiquitin-protein ligase RING1 [K10695; EC 2.3.2.27]
- Pc (110994638): polycomb group protein Pc [K11454]
- PH (110999997): putative uncharacterized protein DDB_G0271606 isoform X3 [K11456]
- Scm (110997993): polycomb protein Scm [K11461]
- Sfmbt (110992243): polycomb protein Sfmbt isoform X1 [K26269]
- aurB (110995375): aurora kinase B [K11479; EC 2.7.11.1]
- eff (110996750): ubiquitin-conjugating enzyme E2-17 kDa [K06689; EC 2.3.2.23]
- Usp16-45 (111001308): ubiquitin carboxyl-terminal hydrolase 16 [K11844; EC 3.4.19.12]
- RYBP (110993477): YY1-associated factor 2 [K11468]
- Kdm2 (111002362): jmjC domain-containing histone demethylation protein 1 [K10276; EC 1.14.11.27]
- SkpA (110992864): S-phase kinase-associated protein 1 [K03094]
- Usp7 (110992787): ubiquitin carboxyl-terminal hydrolase 7 isoform X1 [K11838; EC 3.4.19.12]
- 110992795: ubiquitin carboxyl-terminal hydrolase 7-like [K11838; EC 3.4.19.12]
- l(3)73Ah (111000431): polycomb group RING finger protein 3 [K11488]
- CkIIbeta (111000668): casein kinase II subunit beta-like isoform X1 [K03115]
- 111000683: casein kinase II subunit beta [K03115]
- wap (110996092): DDB1- and CUL4-associated factor 7 [K11805]
- 110992631: testis-expressed protein 10 homolog [K14827]
- nej (111001410): CREB-binding protein isoform X1 [K04498; EC 2.3.1.48]
- Dp (110998654): transcription factor Dp-1 isoform X1 [K04683]
- Max (110997446): protein max [K04453]
- l(3)mbt (110999566): uncharacterized protein LOC110999566 isoform X1 [K24387]
- 111003801: chromobox protein homolog 1 [K11586]
- 110992166: chromodomain-helicase-DNA-binding protein 2 [K11586]
- wds (111004391): WD repeat-containing protein 5 [K14963]
- HDAC1 (111003029): histone deacetylase HDAC1 [K06067; EC 3.5.1.98]
